Organism: Acromyrmex charruanus. Proteins placed by automatic annotation (unreviewed entries).

Other members. Genes: G6Z76_0013779 (A0A836FF45)

Pathway: sulfur metabolism (energy metabolism) in Acromyrmex charruanus.
